A KEGG organism pathway
Organism: Gulosibacter molinativorax (Prokaryotes > Bacteria > Actinomycetota > Gulosibacter)
Genes are placed on KEGG's reference pathway by orthology. The organism may not use every step.

[Reaction sequence 1 (genes listed for only part of it)]
1. Nitrate => Nitrite. Nitrite + Acceptor + H2O <=> Nitrate + Reduced acceptor (R00798, EC 1.7.99.-). Catalysed by nitrate reductase / nitrite oxidoreductase, alpha subunit: narZ (GMOLON4_1322); nitrate reductase / nitrite oxidoreductase, beta subunit: narY (GMOLON4_1323); nitrate reductase gamma subunit: narI (GMOLON4_1325). Alternatively: Nitrate + Hydroquinone <=> Nitrite + Quinone + H2O (R09497, EC 1.7.5.1). Catalysed by nitrate reductase / nitrite oxidoreductase, alpha subunit: narZ; nitrate reductase / nitrite oxidoreductase, beta subunit: narY; nitrate reductase gamma subunit: narI.
2. Nitrite => Ammonia. Reaction R00787 or R05712. No gene is listed for this step.

[Further reactions]
Ammonia => L-Glutamine. ATP + L-Glutamate + Ammonia <=> ADP + Orthophosphate + L-Glutamine (R00253, EC 6.3.1.2). Catalysed by glutamine synthetase: glnA (GMOLON4_1008), glnA_2 (GMOLON4_3052), glnA_2 (GMOLON4_438), glnA (GMOLON4_870).
L-Glutamate <=> Ammonia. L-Glutamate + NAD+ + H2O <=> 2-Oxoglutarate + Ammonia + NADH + H+ (R00243, EC 1.4.1.3). Catalysed by glutamate dehydrogenase (NAD(P)+): gdhA (GMOLON4_2297).
L-Glutamate <=> Ammonia. L-Glutamate + NADP+ + H2O <=> 2-Oxoglutarate + Ammonia + NADPH + H+ (R00248, EC 1.4.1.13, 1.4.1.3, 1.4.1.4). Catalysed by glutamate dehydrogenase (NAD(P)+): gdhA; glutamate dehydrogenase (NADP+): gdhA (GMOLON4_101); glutamate synthase (NADPH) large chain: gltB (GMOLON4_95); glutamate synthase (NADPH) small chain: gltD (GMOLON4_94).
L-Glutamine => L-Glutamate. 2 L-Glutamate + NADP+ <=> L-Glutamine + 2-Oxoglutarate + NADPH + H+ (R00114, EC 1.4.1.13). Catalysed by glutamate synthase (NADPH) large chain: gltB; glutamate synthase (NADPH) small chain: gltD.
CO2 => HCO3-. HCO3- + H+ <=> CO2 + H2O (R10092, EC 4.2.1.1). Catalysed by carbonic anhydrase: cynT (GMOLON4_284).
Nitrile => Ammonia. Nitrile + 2 H2O <=> Carboxylate + Ammonia (R00540, EC 3.5.5.1). Catalysed by nitrilase: nitA (GMOLON4_2233).

[Other genes on the map]
narK (GMOLON4_1321): Nitrate/nitrite transporter [K02575]

Name of this pathway: Nitrogen metabolism - Gulosibacter molinativorax
KEGG pathway gmn00910
Class: Metabolism > Energy metabolism
